Nucleotide interconversion in Turicibacter sanguinis ERR1022323
Subsystem of AGORA2 Turicibacter sanguinis ERR1022323, a genome-scale metabolic model of Turicibacter sanguinis ERR1022323, version 2.01. It holds 58 reactions and 59 genes.

- 2,3-cyclic UMP(1-) + H2O → 3-UMP(2-) + H+ in the cytosol. 2,3-Cyclic UMP 3-nucleotidohydrolase (EC 3.1.4.16), encoded by ERR1022323.contigs.RAST.CDS.3831 or ERR1022323.contigs.RAST.CDS.4502.
- 2,3-Cyclic CMP + H2O → 3-cmp + H+ in the cytosol. 2,3-Cyclic CMP 3-nucleotidohydrolase (EC 3.1.4.16), encoded by ERR1022323.contigs.RAST.CDS.4502 or ERR1022323.contigs.RAST.CDS.3831.
- 2,3-Cyclic AMP + H2O → 3-AMP(2-) + H+ in the cytosol. 2,3-Cyclic AMP 3-nucleotidohydrolase (EC 3.1.4.16), encoded by ERR1022323.contigs.RAST.CDS.3831 or ERR1022323.contigs.RAST.CDS.4502.
- 2,3-Cyclic GMP + H2O → 3-GMP + H+ in the cytosol. 2,3-Cyclic GMP 3-nucleotidohydrolase (EC 3.1.4.16), encoded by ERR1022323.contigs.RAST.CDS.4502 or ERR1022323.contigs.RAST.CDS.3831.
- AMP + ATP ⇌ 2 ADP in the cytosol. Adenylate Kinase (EC 2.7.4.3), encoded by ERR1022323.contigs.RAST.CDS.3087 or ERR1022323.contigs.RAST.CDS.1737.
- ATP → 3,5-cyclic AMP(1-) + Diphosphate in the cytosol. Adenylate Cyclase (EC 4.6.1.1), encoded by ERR1022323.contigs.RAST.CDS.6621 or ERR1022323.contigs.RAST.CDS.6621.
- ADPribose + H2O → AMP + 2 H+ + alpha-D-Ribose 5-phosphate in the cytosol. ADPribose Diphosphatase (EC 3.6.1.13), encoded by ERR1022323.contigs.RAST.CDS.1911 or ERR1022323.contigs.RAST.CDS.781.
- L-aspartate + GTP + IMP → N6-(1,2-Dicarboxyethyl)-AMP + GDP + 2 H+ + phosphate in the cytosol. Adenylosuccinate Synthase (EC 6.3.4.4), encoded by ERR1022323.contigs.RAST.CDS.6847 or ERR1022323.contigs.RAST.CDS.25.
- AMP + H2O → Adenine + alpha-D-Ribose 5-phosphate in the cytosol. AMP nucleosidase (EC 3.2.2.4), encoded by ERR1022323.contigs.RAST.CDS.2020.
- Adenine + H2O + H+ → Hypoxanthine + Ammonium in the cytosol. adenine deaminase (EC 3.5.4.2), encoded by ERR1022323.contigs.RAST.CDS.5484 or ERR1022323.contigs.RAST.CDS.3754 or ERR1022323.contigs.RAST.CDS.4494.
- Adenosine + phosphate ⇌ Adenine + alpha-D-Ribose 1-phosphate in the cytosol. Purine-Nucleoside Phosphorylase (Adenosine) (EC 2.4.2.1), encoded by ERR1022323.contigs.RAST.CDS.4435 or ERR1022323.contigs.RAST.CDS.3654 or ERR1022323.contigs.RAST.CDS.4088.
- phosphate + xanthosine ⇌ alpha-D-Ribose 1-phosphate + Xanthine in the cytosol. Purine-Nucleoside Phosphorylase (Xanthosine) (EC 2.4.2.-, 2.4.2.1), encoded by ERR1022323.contigs.RAST.CDS.4435 or ERR1022323.contigs.RAST.CDS.3654 or ERR1022323.contigs.RAST.CDS.4088.
- H2O + adenosine 3,5-bismonophosphate(4-) → AMP + phosphate in the cytosol. 3, 5-Bisphosphate Nucleotidase (EC 3.1.3.7, 3.1.3.97), encoded by ERR1022323.contigs.RAST.CDS.4116.
- ATP + Cytidine → ADP + CMP + H+ in the cytosol. ATPcytidine 5-Phosphotransferase (EC 2.7.1.213, 2.7.1.48), encoded by ERR1022323.contigs.RAST.CDS.5861 or (ERR1022323.contigs.RAST.CDS.3329 or ERR1022323.contigs.RAST.CDS.2259).
- Cytidine + GTP → CMP + GDP + H+ in the cytosol. cytidine kinase (GTP) (EC 2.7.1.213, 2.7.1.48), encoded by ERR1022323.contigs.RAST.CDS.5861 or (ERR1022323.contigs.RAST.CDS.3329 or ERR1022323.contigs.RAST.CDS.2259).
- Cytidine + ITP(3-) → CMP + H+ + IDP(3-) in the cytosol. ITPcytidine 5-phosphotransferase (EC 2.7.4.14), encoded by ERR1022323.contigs.RAST.CDS.4387 or ERR1022323.contigs.RAST.CDS.5456 or ERR1022323.contigs.RAST.CDS.4742.
- ATP + CMP ⇌ ADP + CDP in the cytosol. Cytidylate Kinase (CMP) (EC 2.7.4.14, 2.7.4.25), encoded by ERR1022323.contigs.RAST.CDS.4742 or ERR1022323.contigs.RAST.CDS.5456 or ERR1022323.contigs.RAST.CDS.4387.
- CDP + Reduced thioredoxin → dCDP + H2O + Oxidized thioredoxin in the cytosol. Ribonucleoside-Diphosphate Reductase (CDP) (EC 1.17.4.1), encoded by ERR1022323.contigs.RAST.CDS.6832 and ERR1022323.contigs.RAST.CDS.6833 and unknown gene.
- ATP + dCMP ⇌ ADP + dCDP in the cytosol. Cytidylate Kinase (dCMP) (EC 2.7.4.13, 2.7.4.14, 2.7.4.25), encoded by ERR1022323.contigs.RAST.CDS.4387 or ERR1022323.contigs.RAST.CDS.5456 or ERR1022323.contigs.RAST.CDS.4742.
- ATP + Deoxyuridine → ADP + dUMP + H+ in the cytosol. Deoxyuridine Kinase (ATP:Deoxyuridine) (EC 2.7.1.145, 2.7.1.21), encoded by ERR1022323.contigs.RAST.CDS.278 or ERR1022323.contigs.RAST.CDS.1260.
- dUMP + 5,10-Methylenetetrahydrofolate → 7,8-Dihydrofolate + dTMP in the cytosol. Thymidylate Synthase (EC 2.1.1.45), encoded by ERR1022323.contigs.RAST.CDS.3522 or ERR1022323.contigs.RAST.CDS.1656.
- ATP + dTMP → ADP + dTDP in the cytosol. DTMP Kinase (EC 2.7.4.12, 2.7.4.13, 2.7.4.9), encoded by ERR1022323.contigs.RAST.CDS.937.
- ATP + dTDP ⇌ ADP + dTTP in the cytosol. Nucleoside-Diphosphate Kinase (ATP:dTDP) (EC 2.7.4.6), no gene assigned.
- Deoxyuridine + phosphate ⇌ 2-Deoxy-D-ribose 1-phosphate + uracil in the cytosol. Deoxyuridine Phosphorylase (EC 2.4.2.1, 2.4.2.2, 2.4.2.3, 2.4.2.4), encoded by (ERR1022323.contigs.RAST.CDS.4088 or ERR1022323.contigs.RAST.CDS.3654 or ERR1022323.contigs.RAST.CDS.4435) or ERR1022323.contigs.RAST.CDS.1553.
- H2O + IMP + NAD+ → H+ + NADH + Xanthosine 5-phosphate in the cytosol. IMP Dehydrogenase (EC 1.1.1.205), encoded by ERR1022323.contigs.RAST.CDS.2445 or ERR1022323.contigs.RAST.CDS.5206.
- ATP + L-glutamine + H2O + Xanthosine 5-phosphate → AMP + L-glutamate + GMP + 2 H+ + Diphosphate in the cytosol. GMP Synthase (EC 6.3.5.2), encoded by ERR1022323.contigs.RAST.CDS.6108 or ERR1022323.contigs.RAST.CDS.6352 or ERR1022323.contigs.RAST.CDS.6109.
- ATP + GMP ⇌ ADP + GDP in the cytosol. Guanylate Kinase (GMP:ATP) (EC 2.7.4.8), encoded by ERR1022323.contigs.RAST.CDS.5479 or ERR1022323.contigs.RAST.CDS.4251 or ERR1022323.contigs.RAST.CDS.2920.
- dATP + GMP ⇌ dADP + GDP in the cytosol. guanylate kinase (GMPdATP) (EC 2.7.4.8), encoded by ERR1022323.contigs.RAST.CDS.5479 or ERR1022323.contigs.RAST.CDS.4251 or ERR1022323.contigs.RAST.CDS.2920.
- ATP + dAMP(2-) ⇌ ADP + dADP in the cytosol. ATP:AMP Phosphotransferase Ec:2.7.4.11, encoded by ERR1022323.contigs.RAST.CDS.1737 or ERR1022323.contigs.RAST.CDS.3087.
- GMP + H2O → Guanosine + phosphate in the cytosol. 5-Nucleotidase (GMP) (EC 3.1.3.5), encoded by ERR1022323.contigs.RAST.CDS.1722 or ERR1022323.contigs.RAST.CDS.4502 or ERR1022323.contigs.RAST.CDS.5781 or ERR1022323.contigs.RAST.CDS.5780.
- Guanosine + H2O → Guanine + D-ribose in the cytosol. Guanosine ribohydrolase (EC 3.2.2.1), encoded by ERR1022323.contigs.RAST.CDS.4783.
- H2O + Xanthosine 5-phosphate → phosphate + xanthosine in the cytosol. 5-Nucleotidase (XMP) (EC 3.1.3.5), encoded by ERR1022323.contigs.RAST.CDS.4502 or ERR1022323.contigs.RAST.CDS.5780 or ERR1022323.contigs.RAST.CDS.5781 or ERR1022323.contigs.RAST.CDS.1722.
- H2O + xanthosine → D-ribose + Xanthine in the cytosol. Xanthosine hydrolase (EC 3.2.2.8), encoded by ERR1022323.contigs.RAST.CDS.4783.
- H2O + Inosine → Hypoxanthine + D-ribose in the cytosol. Inosine hydrolase (EC 3.2.2.8), encoded by ERR1022323.contigs.RAST.CDS.4783.
- ATP + GDP ⇌ ADP + GTP in the cytosol. Nucleoside-Diphosphate Kinase (ATP:GDP) (EC 2.7.4.6), no gene assigned.
- ATP + UDP ⇌ ADP + UTP in the cytosol. Nucleoside-Diphosphate Kinase (ATP:UDP) (EC 2.7.4.6), no gene assigned.
- ATP + Ammonium + UTP → ADP + CTP + 2 H+ + phosphate in the cytosol. CTP Synthase (NH3) (EC 6.3.4.2), encoded by ERR1022323.contigs.RAST.CDS.6844 or ERR1022323.contigs.RAST.CDS.749.
- CTP + Reduced thioredoxin → dCTP + H2O + Oxidized thioredoxin in the cytosol. ribonucleoside-triphosphate reductase (CTP) (EC 1.17.4.2), encoded by ERR1022323.contigs.RAST.CDS.2478 or ERR1022323.contigs.RAST.CDS.6053 or ERR1022323.contigs.RAST.CDS.6054 or ERR1022323.contigs.RAST.CDS.6056 or ERR1022323.contigs.RAST.CDS.5788.
- Cytidine + UTP → CMP + H+ + UDP in the cytosol. UTPcytidine 5-phosphotransferase (EC 2.7.1.48), encoded by ERR1022323.contigs.RAST.CDS.5861 or (ERR1022323.contigs.RAST.CDS.2259 or ERR1022323.contigs.RAST.CDS.3329).
- Reduced thioredoxin + UTP → dUTP + H2O + Oxidized thioredoxin in the cytosol. ribonucleoside-triphosphate reductase (UTP) (EC 1.17.4.2), encoded by ERR1022323.contigs.RAST.CDS.6053 or ERR1022323.contigs.RAST.CDS.2478 or ERR1022323.contigs.RAST.CDS.5788 or ERR1022323.contigs.RAST.CDS.6056 or ERR1022323.contigs.RAST.CDS.6054.
- AMP + H2O → Adenosine + phosphate in the cytosol. 5-Nucleotidase (AMP) (EC 3.1.3.5), encoded by ERR1022323.contigs.RAST.CDS.1722 or ERR1022323.contigs.RAST.CDS.5781 or ERR1022323.contigs.RAST.CDS.5780 or ERR1022323.contigs.RAST.CDS.4502.
- H2O + Guanosine 3,5-bis(diphosphate) → GDP + Diphosphate in the cytosol. guanosine-3,5-bis(diphosphate) 3-diphosphatase (EC 3.1.7.2), encoded by ERR1022323.contigs.RAST.CDS.3503 or ERR1022323.contigs.RAST.CDS.5365.
- ADP + Reduced thioredoxin → dADP + H2O + Oxidized thioredoxin in the cytosol. Ribonucleoside-Diphosphate Reductase (ADP) (EC 1.17.4.1), encoded by ERR1022323.contigs.RAST.CDS.6833 and unknown gene and ERR1022323.contigs.RAST.CDS.6832.
- GDP + Reduced thioredoxin → dGDP + H2O + Oxidized thioredoxin in the cytosol. Ribonucleoside-Diphosphate Reductase (GDP) (EC 1.17.4.1), encoded by ERR1022323.contigs.RAST.CDS.6832 and ERR1022323.contigs.RAST.CDS.6833 and unknown gene.
- ATP + dGMP ⇌ ADP + dGDP in the cytosol. Deoxyguanylate Kinase (dGMP:ATP) (EC 2.7.4.12, 2.7.4.13, 2.7.4.8), encoded by ERR1022323.contigs.RAST.CDS.2920 or ERR1022323.contigs.RAST.CDS.5479 or ERR1022323.contigs.RAST.CDS.4251.
- Reduced thioredoxin + UDP → dUDP + H2O + Oxidized thioredoxin in the cytosol. Ribonucleoside-Diphosphate Reductase (UDP) (EC 1.17.4.1), encoded by ERR1022323.contigs.RAST.CDS.6832 and ERR1022323.contigs.RAST.CDS.6833 and unknown gene.
- ATP + Reduced thioredoxin → dATP + H2O + Oxidized thioredoxin in the cytosol. ribonucleoside-triphosphate reductase (ATP) (EC 1.17.4.2), encoded by ERR1022323.contigs.RAST.CDS.2478 or ERR1022323.contigs.RAST.CDS.6053 or ERR1022323.contigs.RAST.CDS.6054 or ERR1022323.contigs.RAST.CDS.5788 or ERR1022323.contigs.RAST.CDS.6056.
- GTP + Reduced thioredoxin → dGTP + H2O + Oxidized thioredoxin in the cytosol. ribonucleoside-triphosphate reductase (GTP) (EC 1.17.4.2), encoded by ERR1022323.contigs.RAST.CDS.5788 or ERR1022323.contigs.RAST.CDS.6056 or ERR1022323.contigs.RAST.CDS.6054 or ERR1022323.contigs.RAST.CDS.6053 or ERR1022323.contigs.RAST.CDS.2478.
- dGTP + H2O → Deoxyguanosine + triphosphate(5-) in the cytosol. Nucleoside triphosphate tripolyhydrolase (EC 3.1.5.1), encoded by ERR1022323.contigs.RAST.CDS.2283 or ERR1022323.contigs.RAST.CDS.1797.
- ATP + Deoxyguanosine → ADP + dGMP + H+ in the cytosol. ATP:Deoxyguanosine 5-Phosphotransferase (EC 2.7.1.113), encoded by ERR1022323.contigs.RAST.CDS.2782 and ERR1022323.contigs.RAST.CDS.2782.
- dGMP + H2O → Deoxyguanosine + phosphate in the cytosol. 5-Nucleotidase (dGMP) (EC 3.1.3.5, 3.1.3.89), encoded by ERR1022323.contigs.RAST.CDS.4502 or ERR1022323.contigs.RAST.CDS.5781 or ERR1022323.contigs.RAST.CDS.5780 or ERR1022323.contigs.RAST.CDS.1722.
- AMP + triphosphate(5-) ⇌ ADP + Diphosphate in the cytosol. adenylate kinase (Inorganic triphosphate) (EC 2.7.4.3), encoded by ERR1022323.contigs.RAST.CDS.1737 or ERR1022323.contigs.RAST.CDS.3087.
- ATP + H+ + sulfate → 5-adenylyl sulfate(2-) + Diphosphate in the cytosol. Sulfate Adenylyltransferase (EC 2.7.7.4), encoded by (ERR1022323.contigs.RAST.CDS.5886 or ERR1022323.contigs.RAST.CDS.4113) or ERR1022323.contigs.RAST.CDS.5887.
- 5-adenylyl sulfate(2-) + ATP → ADP + H+ + Phosphoadenosine phosphosulfate in the cytosol. Adenylyl-Sulfate Kinase (EC 2.7.1.25), encoded by ERR1022323.contigs.RAST.CDS.4114.
- ATP + Thymidine → ADP + dTMP + H+ in the cytosol. Thymidine Kinase (ATP:Thymidine) (EC 2.7.1.145, 2.7.1.21), encoded by ERR1022323.contigs.RAST.CDS.1260 or ERR1022323.contigs.RAST.CDS.278.
- ATP + UMP → ADP + UDP in the cytosol. uridylate kinase (UMP) (EC 2.7.4.22), no gene assigned.
- ATP + 2-deoxyadenosine → ADP + dAMP(2-) + H+ in the cytosol. Deoxyadenosine Kinase (EC 2.7.1.145, 2.7.1.74, 2.7.1.76), encoded by ERR1022323.contigs.RAST.CDS.2782 and ERR1022323.contigs.RAST.CDS.2782.
- dAMP(2-) + H2O → 2-deoxyadenosine + phosphate in the cytosol. 5-Nucleotidase (dAMP) (EC 3.1.3.5, 3.1.3.89), encoded by ERR1022323.contigs.RAST.CDS.5781 or ERR1022323.contigs.RAST.CDS.5780 or ERR1022323.contigs.RAST.CDS.4502 or ERR1022323.contigs.RAST.CDS.1722.

Genes: ERR1022323.contigs.RAST.CDS.3831, ERR1022323.contigs.RAST.CDS.4502, ERR1022323.contigs.RAST.CDS.5484, ERR1022323.contigs.RAST.CDS.3754, ERR1022323.contigs.RAST.CDS.4494, ERR1022323.contigs.RAST.CDS.3087, ERR1022323.contigs.RAST.CDS.1737, ERR1022323.contigs.RAST.CDS.6621, ERR1022323.contigs.RAST.CDS.1911, ERR1022323.contigs.RAST.CDS.781, ERR1022323.contigs.RAST.CDS.4114, ERR1022323.contigs.RAST.CDS.6847, ERR1022323.contigs.RAST.CDS.25, ERR1022323.contigs.RAST.CDS.2020, ERR1022323.contigs.RAST.CDS.4116, ERR1022323.contigs.RAST.CDS.6844, ERR1022323.contigs.RAST.CDS.749, ERR1022323.contigs.RAST.CDS.5861, ERR1022323.contigs.RAST.CDS.3329, ERR1022323.contigs.RAST.CDS.2259, ERR1022323.contigs.RAST.CDS.4387, ERR1022323.contigs.RAST.CDS.5456, ERR1022323.contigs.RAST.CDS.4742, ERR1022323.contigs.RAST.CDS.2782, ERR1022323.contigs.RAST.CDS.2920, ERR1022323.contigs.RAST.CDS.5479, ERR1022323.contigs.RAST.CDS.4251, ERR1022323.contigs.RAST.CDS.937, ERR1022323.contigs.RAST.CDS.278, ERR1022323.contigs.RAST.CDS.1260, ERR1022323.contigs.RAST.CDS.4088, ERR1022323.contigs.RAST.CDS.3654, ERR1022323.contigs.RAST.CDS.4435, ERR1022323.contigs.RAST.CDS.1553, ERR1022323.contigs.RAST.CDS.6108, ERR1022323.contigs.RAST.CDS.6352, ERR1022323.contigs.RAST.CDS.6109, ERR1022323.contigs.RAST.CDS.4783, ERR1022323.contigs.RAST.CDS.2445, ERR1022323.contigs.RAST.CDS.5206, ERR1022323.contigs.RAST.CDS.5780, ERR1022323.contigs.RAST.CDS.5781, ERR1022323.contigs.RAST.CDS.1722, ERR1022323.contigs.RAST.CDS.2283, ERR1022323.contigs.RAST.CDS.1797, ERR1022323.contigs.RAST.CDS.3503, ERR1022323.contigs.RAST.CDS.5365, ERR1022323.contigs.RAST.CDS.6833, ERR1022323.contigs.RAST.CDS.6832, ERR1022323.contigs.RAST.CDS.2478, ERR1022323.contigs.RAST.CDS.6053, ERR1022323.contigs.RAST.CDS.6054, ERR1022323.contigs.RAST.CDS.5788, ERR1022323.contigs.RAST.CDS.6056, ERR1022323.contigs.RAST.CDS.5886, ERR1022323.contigs.RAST.CDS.4113, ERR1022323.contigs.RAST.CDS.5887, ERR1022323.contigs.RAST.CDS.3522, ERR1022323.contigs.RAST.CDS.1656